One subsystem of AGORA2 Lachnospiraceae nov ERR1204044, a genome-scale metabolic model of Lachnospiraceae nov ERR1204044, version 2.01: 11 reactions and 10 genes.
Reactions are grouped by the subsystem they have in other AGORA2 strains.

reaction | equation | compartment | EC | gene rule | PMID
adenylsuccinate lyase | N6-(1,2-Dicarboxyethyl)-AMP ⇌ AMP + Fumarate | cytoplasm | 4.3.2.2 | ERR1204044.contigs.RAST.CDS.2198 | -
adenylosuccinate lyase | (S)-2-[5-Amino-1-(5-phospho-D-ribosyl)imidazole-4-carboxamido]succinate ⇌ 5-Amino-1-(5-Phospho-D-ribosyl)imidazole-4-carboxamide + Fumarate | cytoplasm | 4.3.2.2 | ERR1204044.contigs.RAST.CDS.2198 | -
Phosphoribosylaminoimidazolecarboxamide Formyltransferase | 10-Formyltetrahydrofolate + 5-Amino-1-(5-Phospho-D-ribosyl)imidazole-4-carboxamide ⇌ 5-Formamido-1-(5-phospho-D-ribosyl)imidazole-4-carboxamide + 5,6,7,8-Tetrahydrofolate | cytoplasm | 2.1.2.3 | ERR1204044.contigs.RAST.CDS.1362 and ERR1204044.contigs.RAST.CDS.1362 | -
IMP Cyclohydrolase | H2O + IMP ⇌ 5-Formamido-1-(5-phospho-D-ribosyl)imidazole-4-carboxamide | cytoplasm | 2.1.2.3, 3.5.4.10 | ERR1204044.contigs.RAST.CDS.1362 and ERR1204044.contigs.RAST.CDS.1362 | -
Glutamine Phosphoribosyldiphosphate Amidotransferase | L-glutamine + H2O + 5-Phospho-alpha-D-ribose 1-diphosphate → L-glutamate + Diphosphate + 5-Phospho-beta-D-ribosylamine | cytoplasm | 2.4.2.14 | ERR1204044.contigs.RAST.CDS.2192 or ERR1204044.contigs.RAST.CDS.858 | -
phosphoribosylglycinamide synthetase | ATP + Glycine + 5-Phospho-beta-D-ribosylamine → ADP + N1-(5-Phospho-D-ribosyl)glycinamide + H+ + phosphate | cytoplasm | 6.3.4.13 | ERR1204044.contigs.RAST.CDS.284 | -
phosphoribosylglycinamide formyltransferase, irreversible | 10-Formyltetrahydrofolate + N1-(5-Phospho-D-ribosyl)glycinamide → N2-Formyl-N1-(5-phospho-D-ribosyl)glycinamide + H+ + 5,6,7,8-Tetrahydrofolate | cytoplasm | 2.1.2.2 | ERR1204044.contigs.RAST.CDS.283 | -
Phosphoribosylformylglycinamidine Synthase | ATP + N2-Formyl-N1-(5-phospho-D-ribosyl)glycinamide + L-glutamine + H2O → ADP + 2-(Formamido)-N1-(5-phospho-D-ribosyl)acetamidine + L-glutamate + H+ + phosphate | cytoplasm | 6.3.5.3 | unknown gene and ERR1204044.contigs.RAST.CDS.847 and ERR1204044.contigs.RAST.CDS.847 | -
phosphoribosylaminoimidazole synthase | ATP + 2-(Formamido)-N1-(5-phospho-D-ribosyl)acetamidine → ADP + 5-amino-1-(5-phospho-D-ribosyl)imidazole + 2 H+ + phosphate | cytoplasm | 6.3.3.1 | ERR1204044.contigs.RAST.CDS.282 | -
Phosphoribosylaminoimidazole carboxylase | 5-amino-1-(5-phospho-D-ribosyl)imidazole + ATP + Bicarbonate → 5-amino-1-(5-phospho-D-ribosyl)imidazole-4-carboxylate + ADP + H+ + phosphate | cytoplasm | 4.1.1.21 | ERR1204044.contigs.RAST.CDS.281 and unknown gene | -
phosphoribosylaminoimidazolesuccinocarboxamide synthase | 5-amino-1-(5-phospho-D-ribosyl)imidazole-4-carboxylate + L-aspartate + ATP → (S)-2-[5-Amino-1-(5-phospho-D-ribosyl)imidazole-4-carboxamido]succinate + ADP + H+ + phosphate | cytoplasm | 6.3.2.6 | ERR1204044.contigs.RAST.CDS.2442 | -

Genes: ERR1204044.contigs.RAST.CDS.2198, ERR1204044.contigs.RAST.CDS.1362, ERR1204044.contigs.RAST.CDS.281, ERR1204044.contigs.RAST.CDS.283, ERR1204044.contigs.RAST.CDS.2192, ERR1204044.contigs.RAST.CDS.858, ERR1204044.contigs.RAST.CDS.284, ERR1204044.contigs.RAST.CDS.282, ERR1204044.contigs.RAST.CDS.2442, ERR1204044.contigs.RAST.CDS.847

Subsystem: Purine synthesis